Tetrahydrofolate biosynthesis in Acinetobacter vivianii

Class: Cofactor biosynthesis. Proteins placed by automatic annotation (unreviewed entries).

Sub-pathway: 2-amino-4-hydroxy-6-hydroxymethyl-7,8-dihydropteridine diphosphate from 7,8-dihydroneopterin triphosphate
Step 3 of 4: dihydroneopterin aldolase (EC 4.1.2.25). Genes: F892_02080 (N9NP93)
  7,8-dihydroneopterin = 6-hydroxymethyl-7,8-dihydropterin + glycolaldehyde [RHEA:10540]

Sub-pathway: 7,8-dihydrofolate from 2-amino-4-hydroxy-6-hydroxymethyl-7,8-dihydropteridine diphosphate and 4-aminobenzoate
Step 1 of 2: dihydropteroate synthase (EC 2.5.1.15). Genes: F892_02832 (N9Q2V2)
  (7,8-dihydropterin-6-yl)methyl diphosphate + 4-aminobenzoate = 7,8-dihydropteroate + diphosphate [RHEA:19949]
Step 2 of 2: tetrahydrofolate synthase (EC 6.3.2.17); dihydrofolate synthase (EC 6.3.2.12). Genes: F892_03056 (N9NGP5)
  (6S)-5,6,7,8-tetrahydrofolyl-(gamma-L-Glu)(n) + L-glutamate + ATP = (6S)-5,6,7,8-tetrahydrofolyl-(gamma-L-Glu)(n+1) + ADP + phosphate + H(+) [RHEA:10580]
  7,8-dihydropteroate + L-glutamate + ATP = 7,8-dihydrofolate + ADP + phosphate + H(+) [RHEA:23584]
  10-formyltetrahydrofolyl-(gamma-L-Glu)(n) + L-glutamate + ATP = 10-formyltetrahydrofolyl-(gamma-L-Glu)(n+1) + ADP + phosphate + H(+) [RHEA:51904]
  (6R)-5,10-methylenetetrahydrofolyl-(gamma-L-Glu)(n) + L-glutamate + ATP = (6R)-5,10-methylenetetrahydrofolyl-(gamma-L-Glu)(n+1) + ADP + phosphate + H(+) [RHEA:51912]

Sub-pathway: 5,6,7,8-tetrahydrofolate from 7,8-dihydrofolate
Step 1 of 1: dihydrofolate reductase (EC 1.5.1.3). Genes: F892_00225 (N9QB29)
  (6S)-5,6,7,8-tetrahydrofolate + NADP(+) = 7,8-dihydrofolate + NADPH + H(+) [RHEA:15009]

Not placed at a step:
Other members. Genes: F892_02079 (N9Q7B1), F892_00094 (N9QCM9)
